Organism: Pseudomonas abietaniphila. Proteins placed by automatic annotation (unreviewed entries).

Sub-pathway: phosphatidylethanolamine from CDP-diacylglycerol
Step 2 of 2: phosphatidylserine decarboxylase (EC 4.1.1.65). Genes: psd (SAMN05216605_103208, A0A1G7XAW9)
  a 1,2-diacyl-sn-glycero-3-phospho-L-serine + H(+) = a 1,2-diacyl-sn-glycero-3-phosphoethanolamine + CO2 [RHEA:20828]

Pathway: phosphatidylethanolamine biosynthesis (phospholipid metabolism) in Pseudomonas abietaniphila.
